L-tryptophan biosynthesis in Leifsonia tongyongensis

Class: Amino-acid biosynthesis. Proteins placed by automatic annotation (unreviewed entries).

Sub-pathway: L-tryptophan from chorismate
Step 1 of 5: anthranilate synthase (EC 4.1.3.27). Genes: trpE (G3T36_10355, A0A6L9XZ63)
  chorismate + L-glutamine = anthranilate + pyruvate + L-glutamate + H(+) [RHEA:21732]
Step 2 of 5: anthranilate phosphoribosyltransferase (EC 2.4.2.18). Genes: trpD (G3T36_09565, A0A6L9XXK1)
  N-(5-phospho-beta-D-ribosyl)anthranilate + diphosphate = 5-phospho-alpha-D-ribose 1-diphosphate + anthranilate [RHEA:11768]
Step 4 of 5: indole-3-glycerol-phosphate synthase (EC 4.1.1.48). Genes: trpC (G3T36_10340, A0A6L9XYE5)
  1-(2-carboxyphenylamino)-1-deoxy-D-ribulose 5-phosphate + H(+) = (1S,2R)-1-C-(indol-3-yl)glycerol 3-phosphate + CO2 + H2O [RHEA:23476]
Step 5 of 5: tryptophan synthase (EC 4.2.1.20). Genes: trpA (G3T36_10330, A0A6L9XXZ4), trpB (G3T36_10335, A0A6L9XZ25)
  (1S,2R)-1-C-(indol-3-yl)glycerol 3-phosphate + L-serine = D-glyceraldehyde 3-phosphate + L-tryptophan + H2O [RHEA:10532]
